One subsystem of EMBL GEMs Microbacterium barkeri 2011 R4, a genome-scale metabolic model of Microbacterium barkeri 2011 R4: 10 reactions and 9 genes.
The model file names no subsystems; reactions are grouped by the subsystem or pathway that their identifiers have in BiGG, VMH, KEGG or MetaCyc, so a group may be only a fragment of its pathway.

1. Glycolaldehyde dehydrogenase, EC 1.2.1.21
   Glycolaldehyde + H2O + NAD+ → Glycolate + 2 H+ + NADH  (cytosol)
   Genes: WP_017202756.1 or WP_017202769.1 or WP_017204107.1

2. 2-amino-4-hydroxy-6-hydroxymethyldihydropteridine diphosphokinase
   ATP + 2 Amino 4 hydroxy 6 hydroxymethyl 7 8 dihydropteridine → AMP + H+ + 2 Amino 4 hydroxy 6 hydroxymethyl 7 8 dihydropteridine diphosphate  (cytosol)
   Genes: WP_017204679.1

3. Dihydropteroate synthase, EC 2.5.1.15
   4-Aminobenzoate + 2 Amino 4 hydroxy 6 hydroxymethyl 7 8 dihydropteridine diphosphate → Dihydropteroate + Diphosphate  (cytosol)
   Genes: WP_017204677.1 or WP_017204679.1

4. Dihydrofolate reductase
   7,8-Dihydrofolate + NADP+ ⇌ NADPH + Folate  (cytosol)

5. Folate reductase, EC 1.5.1.3
   NADPH + Folate → 7,8-Dihydrofolate + NADP+  (cytosol)
   Genes: WP_017204399.1

6. Formyltetrahydrofolate deformylase, EC 3.5.1.10
   10-Formyltetrahydrofolate + H2O → Formate + H+ + 5,6,7,8-Tetrahydrofolate  (cytosol)
   Genes: WP_017201674.1

7. Glycine Cleavage System, EC 2.1.2.10
   Glycine + NAD+ + 5,6,7,8-Tetrahydrofolate → CO2 + 5,10-Methylenetetrahydrofolate + NADH + Ammonium  (cytosol)
   Genes: WP_017203345.1

8. Methylenetetrahydrofolate dehydrogenase (NADP), EC 1.5.1.5
   5,10-Methylenetetrahydrofolate + NADP+ ⇌ 5,10-Methenyltetrahydrofolate + NADPH  (cytosol)
   Genes: WP_017204101.1

9. Methenyltetrahydrofolate cyclohydrolase, EC 3.5.4.9
   H2O + 5,10-Methenyltetrahydrofolate ⇌ 10-Formyltetrahydrofolate + H+  (cytosol)
   Genes: WP_017204101.1

10. Methylenetetrahydrofolate dehydrogenase  NAD, EC 1.5.1.15
   5,10-Methylenetetrahydrofolate + NAD+ → 5,10-Methenyltetrahydrofolate + NADH  (cytosol)
   Genes: WP_017204101.1

Genes: WP_017204677.1, WP_017204679.1, WP_017204399.1, WP_017201674.1, WP_017202756.1, WP_017202769.1, WP_017204107.1, WP_017203345.1, WP_017204101.1

Subsystem: Folate Metabolism